One subsystem of EMBL GEMs Lutibacter profundi LP1, a genome-scale metabolic model of Lutibacter profundi LP1: 21 reactions and 13 genes.
The model file names no subsystems; reactions are grouped by the subsystem or pathway that their identifiers have in BiGG, VMH, KEGG or MetaCyc, so a group may be only a fragment of its pathway.

reaction | equation | compartment | EC | gene rule | PMID
3-deoxy -D-manno-octulosonic -acid 8-phosphate synthase | D-Arabinose 5-phosphate + H2O + Phosphoenolpyruvate → 3-Deoxy-D-manno-octulosonate 8-phosphate + Phosphate | cytosol | 2.5.1.55 | WP_068206942.1 | -
3-deoxy-manno-octulosonate-8-phosphatase | H2O + 3-Deoxy-D-manno-octulosonate 8-phosphate → 3-Deoxy-D-manno-2-octulosonate + Phosphate | cytosol | 3.1.3.45 | WP_068205682.1 | -
3-deoxy-manno-octulosonate cytidylyltransferase | CTP + 3-Deoxy-D-manno-2-octulosonate → CMP-3-deoxy-D-manno-octulosonate + Diphosphate | cytosol | 2.7.7.38 | WP_068206292.1 | -
3-deoxy-D-manno-octulosonic acid transferase | CMP-3-deoxy-D-manno-octulosonate + 2,3,2'3'-Tetrakis(beta-hydroxymyristoyl)-D-glucosaminyl-1,6-beta-D-glucosamine 1,4'-bisphosphate → CMP + H+ + KDO-lipid IV(A) | cytosol | 2.4.99.12 | WP_068208055.1 | -
3-deoxy-D-manno-octulosonic acid transferase | CMP-3-deoxy-D-manno-octulosonate + KDO-lipid IV(A) → CMP + H+ + KDO(2)-lipid IV(A) | cytosol | 2.4.99.13 | WP_068208055.1 | -
Endotoxin Synthesis (lauroyl transferase) | Dodecanoyl-ACP (n-C12:0ACP) + KDO(2)-lipid IV(A) → Acyl carrier protein + KDO(2)-lipid IV(A) with laurate | cytosol | 2.3.1.241 | - | -
UDP-N-acetylglucosamine acyltransferase | (R)-3-Hydroxytetradecanoyl-[acyl-carrier protein] + UDP-N-acetyl-D-glucosamine ⇌ Acyl carrier protein + UDP-3-O-(3-hydroxytetradecanoyl)-N-acetylglucosamine | cytosol | 2.3.1.129 | WP_068205758.1 or (WP_068205758.1 and WP_068209181.1) | -
UDP-3-O-acetylglucosamine deacetylase | H2O + UDP-3-O-(3-hydroxytetradecanoyl)-N-acetylglucosamine → Acetate + UDP-3-O-(3-hydroxytetradecanoyl)-D-glucosamine | cytosol | 3.5.1.108 | WP_068205757.1 | -
UDP-3-O-(3-hydroxymyristoyl)glucosamine acyltransferase | (R)-3-Hydroxytetradecanoyl-[acyl-carrier protein] + UDP-3-O-(3-hydroxytetradecanoyl)-D-glucosamine → Acyl carrier protein + H+ + UDP-2,3-bis(3-hydroxytetradecanoyl)glucosamine | cytosol | 2.3.1.191 | WP_068205756.1 | -
Lipid A disaccaride synthase | 2,3-Bis(3-hydroxytetradecanoyl)-beta-D-glucosaminyl 1-phosphate + UDP-2,3-bis(3-hydroxytetradecanoyl)glucosamine → H+ + Lipid A Disaccharide + UDP | cytosol | 2.4.1.182 | WP_068207179.1 | -
Tetraacyldisaccharide 4'kinase | ATP + Lipid A Disaccharide → ADP + H+ + 2,3,2'3'-Tetrakis(beta-hydroxymyristoyl)-D-glucosaminyl-1,6-beta-D-glucosamine 1,4'-bisphosphate | cytosol | 2.7.1.130 | WP_068210896.1 | -
UDP-sugar hydrolase | H2O + UDP-2,3-bis(3-hydroxytetradecanoyl)glucosamine → 2 H+ + 2,3-Bis(3-hydroxytetradecanoyl)-beta-D-glucosaminyl 1-phosphate + UMP | cytosol | 3.6.1.54 | WP_068209038.1 | -
Endotoxin Synthesis (myristoyl transferase) | KDO(2)-lipid IV(A) with laurate + Myristoyl-ACP (n-C14:0ACP) → Acyl carrier protein + KDO(2)-lipid (A) | cytosol | 2.3.1.243 | - | -
Lipid A transport via ABC system (periplasm) | ATP [cytosol] + H2O [cytosol] + KDO(2)-lipid (A) [cytosol] → ADP [cytosol] + H+ [cytosol] + Phosphate [cytosol] + KDO(2)-lipid (A) [periplasm] | several | - | WP_068206484.1 or WP_068207090.1 | -
Phosphoethanolamine transferase (c-C16:1) | KDO(2)-lipid (A) + Phosphatidylethanolamine (dihexadec-9enoyl, n-C16:1) → 1,2-Diacyl-sn-glycerol (dihexadec-9-enoyl, n-C16:1) + Phosphoethanolamine KDO(2)-lipid (A) | periplasm | - | - | -
Phosphoethanolamine lipid A transport via vector (periplasm to extracellular) | Phosphoethanolamine KDO(2)-lipid (A) [periplasm] → Phosphoethanolamine KDO(2)-lipid (A) [extracellular space] | several | - | - | -
Phosphoethanolamine transferase (c-C16:1) | KDO(2)-lipid (A) + Phosphatidylethanolamine (dioctadec-11-enoyl, n-C18:1) → 1,2-Diacyl-sn-glycerol (dioctadec-11-enoyl, n-C18:1) + Phosphoethanolamine KDO(2)-lipid (A) | periplasm | - | - | -
Galactosyltransferase LPS O antigen biosynthesis | Undecaprenyl phosphate + UDPgalactose → UMP + Undecaprenyl-diphosphate-galactose | cytosol | - | - | -
Rhamnosyl transferase LPS O antigen biosynthesis | DTDP-L-rhamnose + Undecaprenyl-diphosphate-galactose → DTDP + H+ + Undecaprenyl-diphosphate-galactose-rhamnose | cytosol | - | - | -
Mannosyl transferase LPS O antigen biosynthesis | GDP-D-mannose + Undecaprenyl-diphosphate-galactose-rhamnose → GDP + H+ + Undecaprenyl-diphosphate-galactose-rhamnose-mannose | cytosol | - | - | -
Abequosyl transferase LPS O antigen biosynthesis | Undecaprenyl-diphosphate-galactose-rhamnose-mannose + CDP-abequose → CDP + H+ + Undecaprenyl diphosphate galactose-rhamnose-mannose-abequose | cytosol | - | - | -

Genes: WP_068206292.1, WP_068205682.1, WP_068206942.1, WP_068206484.1, WP_068207090.1, WP_068207179.1, WP_068208055.1, WP_068210896.1, WP_068205756.1, WP_068205758.1, WP_068209181.1, WP_068205757.1, WP_068209038.1

Subsystem: Lipopolysaccharide Biosynthesis / Recycling